Monobactam biosynthesis - Kwoniella newhampshirensis
KEGG pathway kne00261
Organism: Kwoniella newhampshirensis (Eukaryotes > Fungi > Basidiomycetes > Tremellomycetes)
Projected from a reference pathway through KEGG orthologs, so not all of it need apply to this organism.
Class: Metabolism > Biosynthesis of other secondary metabolites

## Reactions
L-Aspartate => 4-Phospho-L-aspartate. ATP + L-Aspartate <=> ADP + 4-Phospho-L-aspartate (R00480, EC 2.7.2.4). Catalysed by aspartate kinase: IAR55_003990 (92181248).
Sulfate => Adenylyl sulfate. ATP + Sulfate <=> Diphosphate + Adenylyl sulfate (R00529, EC 2.7.7.4). Catalysed by sulfate adenylyltransferase: IAR55_003895 (92181153).

## Other genes on the map
IAR55_001597 (92178856): aspartate-semialdehyde dehydrogenase [K00133; EC 1.2.1.11]
